One subsystem of Gut microbiome atlas model msp_0188, a genome-scale metabolic model of Erysipelatoclostridium sp1 (metagenomic species pangenome msp_0188): 6 reactions.
The model file names no subsystems; reactions are grouped by the subsystem or pathway that their identifiers have in BiGG, VMH, KEGG or MetaCyc, so a group may be only a fragment of its pathway.

1. Acetyl-CoA:orthophosphate acetyltransferase, EC 2.3.1.8
   Phosphate + Acetyl-CoA + H+ <=> CoA + Acetylphosphate  (cytosol)

2. ATP:acetate phosphotransferase, EC 2.7.2.1, 2.7.2.15
   ADP + Acetylphosphate => ATP + Acetate + H+  (cytosol)

3. rxn01758
   H2O + NAD + 3-Sulfinoalanine => NADH + H+ + L-Cysteate  (cytosol)

4. 3-Sulfoalanine carboxy-lyase, EC 4.1.1.15, 4.1.1.29
   H+ + L-Cysteate => CO2 + Taurine  (cytosol)

5. Taurine:2-oxoglutarate aminotransferase, EC 2.6.1.55
   2-Oxoglutarate + Taurine <=> L-Glutamate + Sulfoacetaldehyde  (cytosol)

6. 3-Sulfino-L-alanine carboxy-lyase, EC 4.1.1.15, 4.1.1.29
   H+ + 3-Sulfinoalanine => CO2 + Hypotaurine  (cytosol)

Subsystem: Taurine and hypotaurine metabolism